Organism: Micavibrio aeruginosavorus ARL-13, genome GCF_000226315.1 (Bdellovibrionota); 7 of 27 orthologous groups of one pathway present.

- GspD, Type II/type III secretion systems/type IV pilus secretin GspD/PulD/PilQ/YscC/InvG/EscC/HrcC,GspD/ SctC family (COG1450): MICA_RS07240 (WP_014103075.1, 626 aa), MICA_RS09155 (WP_041793990.1, 595 aa)
- GspE, Type II secretion system/type IV pilus assembly ATPase GspE/PulE/PilB (COG2804): MICA_RS07290 (WP_014103085.1, 642 aa), MICA_RS09145 (WP_014103467.1, 613 aa)
- GspF, Type II secretion system/type IV pilus membrane platform protein GspF/PulF/PilC (COG1459): MICA_RS07285 (WP_014103084.1, 406 aa), MICA_RS09140 (WP_014103466.1, 406 aa)
- GspO, Type II secretion system/type IV prepilin peptidase GspO/PulO/PilD (COG1989): MICA_RS07255 (WP_236619980.1, 258 aa), MICA_RS09165 (WP_014103471.1, 168 aa)
- GspO, Type II secretion system/type IV prepilin peptidase GspO/PulO/PilD (COG2165): MICA_RS00990 (WP_014101781.1, 349 aa), MICA_RS03465 (WP_014102300.1, 692 aa), MICA_RS03470 (WP_014102301.1, 377 aa), MICA_RS04205 (WP_014102458.1, 324 aa), MICA_RS04210 (WP_014102459.1, 345 aa), MICA_RS11890 (WP_014103071.1, 247 aa)
- PilF, Type IV pilus assembly pilotin PilF, contains TPR repeats (COG3063): MICA_RS02200 (WP_014102038.1, 783 aa)
- PilT, Type IV pilus retraction ATPase PilT/PilU (COG2805): MICA_RS07250 (WP_014103077.1, 396 aa), MICA_RS11585 (WP_014103962.1, 387 aa)
Not found in this genome: EpsS (COG6003), FimT (COG4970), GspC (COG3031), GspL (COG4972), GspM (COG3166), GspN (COG6001), GspS (COG6002), ComE (COG4796), PulJ (COG4795), PilO (COG3167), FimV (COG3170), PilA (COG4969), PilE (COG4968), PilJ (COG6004), PilV (COG4967), PilW (COG4966), PilX (COG4726), PilY1 (COG3419), PilX2 (COG6006), PilY2 (COG6005)

Pathway or system: Type II secretion/Type IV pili.
